Bifidobacterium breve NRBB01
============================

Carbohydrate-active enzymes of this genome, by CAZy family (locus or protein name [GenBank protein]).
Taxonomy ID: 1685
Lineage: cellular organisms; Bacteria; Bacillati; Actinomycetota; Actinomycetes; Bifidobacteriales; Bifidobacteriaceae; Bifidobacterium
Glycoside Hydrolases (GH) in 30 proteins; GlycosylTransferases (GT) in 12 proteins; Carbohydrate Esterases (CE) in 2 proteins; Carbohydrate-Binding Modules (CBM) in 4 proteins

GH1 (1): NRBB01_1676 [AUD67876.1]
GH2 (2): NRBB01_0010 [AUD66244.1]; NRBB01_1565 [AUD67768.1]
GH3 (4): NRBB01_1490 [AUD67693.1]; NRBB01_1921 [AUD68114.1]; NRBB01_1496 [AUD67699.1]; NRBB01_1925 [AUD68118.1]
GH5 (1): NRBB01_1492 [AUD67695.1]
GH13 (4): NRBB01_0097 [AUD66329.1]; NRBB01_0486 [AUD66711.1]; NRBB01_0103 [AUD66335.1]; NRBB01_1876 [AUD68071.1]
GH13+CBM25+CBM41+CBM41+CBM48+GH13 (1): NRBB01_0109 [AUD66341.1]
GH32 (1): NRBB01_1391 [AUD67598.1]
GH33 (1): NRBB01_0148 [AUD66379.1]
GH36 (2): NRBB01_0247 [AUD66476.1]; NRBB01_1881 [AUD68076.1]
GH38 (2): NRBB01_1099 [AUD67310.1]; NRBB01_1100 [AUD67311.1]
GH42 (1): NRBB01_0455 [AUD66680.1]
GH43 (1): NRBB01_1846 (fragment) [AUD68041.1]
GH77 (1): NRBB01_0102 [AUD66334.1]
GH95 (1): NRBB01_1360 [AUD67568.1]
GH112 (1): NRBB01_1602 [AUD67803.1]
GH125 (1): NRBB01_1090 [AUD67301.1]
GH127 (1): NRBB01_0207 (fragment) [AUD66436.1]
GH176 (1): NRBB01_1794 [AUD67991.1]
GH184 (1): NRBB01_0835 [AUD67053.1]
GHnc (1): NRBB01_0402 [AUD66627.1]
GT2 (5): NRBB01_1912 [AUD68106.1]; NRBB01_0072 [AUD66305.1]; NRBB01_1821 [AUD68017.1]; NRBB01_1557 [AUD67760.1]; NRBB01_0195 [AUD66424.1]
GT2+GT2+GT2 (1): NRBB01_1824 [AUD68020.1]
GT4 (1): NRBB01_0898 [AUD67115.1]
GT35 (2): NRBB01_0802 (fragment) [AUD67021.1]; NRBB01_0047 [AUD66280.1]
GT51 (1): NRBB01_0153 [AUD66384.1]
GT119 (2): NRBB01_1330 [AUD67538.1]; NRBB01_0057 [AUD66290.1]
CE9 (2): NRBB01_0803 [AUD67022.1]; NRBB01_1252 [AUD67460.1]
CBM48+GH13 (1): NRBB01_0695 [AUD66917.1]